A KEGG organism pathway
Organism: Cognatishimia activa (Prokaryotes > Bacteria > Alphaproteobacteria > Cognatishimia)
Genes are placed on KEGG's reference pathway by orthology. The organism may not use every step.
Only part of this genome's gene assignments is listed here.

Reactions
  2-Hydroxy-5-methyl-cis,cis-muconic semialdehyde => 2-Hydroxy-5-methyl-cis,cis-muconate. 2-Hydroxy-5-methyl-cis,cis-muconic semialdehyde + NAD+ + H2O <=> 2-Hydroxy-5-methyl-cis,cis-muconate + NADH + H+ (R05353, EC 1.2.1.85). Catalysed by aminomuconate-semialdehyde/2-hydroxymuconate-6-semialdehyde dehydrogenase: HZ995_11525.

Name of this pathway: Xylene degradation - Cognatishimia activa
KEGG pathway cact00622
Class: Metabolism > Xenobiotics biodegradation and metabolism
